A KEGG organism pathway
Organism: Tardiphaga alba (Prokaryotes > Bacteria > Alphaproteobacteria > Tardiphaga)
Genes are placed on KEGG's reference pathway by orthology. The organism may not use every step.

## Reaction sequence 1
1) L-Aspartate => 4-Phospho-L-aspartate. ATP + L-Aspartate <=> ADP + 4-Phospho-L-aspartate (R00480, EC 2.7.2.4). Catalysed by aspartate kinase: RPMA_25520.
2) 4-Phospho-L-aspartate => L-Aspartate 4-semialdehyde. L-Aspartate 4-semialdehyde + Orthophosphate + NADP+ <=> 4-Phospho-L-aspartate + NADPH + H+ (R02291, EC 1.2.1.11). Catalysed by aspartate-semialdehyde dehydrogenase: RPMA_01845.
3) L-Aspartate 4-semialdehyde => (2S,4S)-4-Hydroxy-2,3,4,5-tetrahydrodipicolinate. L-Aspartate 4-semialdehyde + Pyruvate <=> (2S,4S)-4-Hydroxy-2,3,4,5-tetrahydrodipicolinate + H2O (R10147, EC 4.3.3.7). Catalysed by 4-hydroxy-tetrahydrodipicolinate synthase: dapA (RPMA_08460), RPMA_09505, RPMA_12180, RPMA_14880, RPMA_21005.
4) (2S,4S)-4-Hydroxy-2,3,4,5-tetrahydrodipicolinate => 2,3,4,5-Tetrahydrodipicolinate. 2,3,4,5-Tetrahydrodipicolinate + NAD+ + H2O <=> (2S,4S)-4-Hydroxy-2,3,4,5-tetrahydrodipicolinate + NADH + H+ (R04198, EC 1.17.1.8). Catalysed by 4-hydroxy-tetrahydrodipicolinate reductase: RPMA_01305. Alternatively: 2,3,4,5-Tetrahydrodipicolinate + NADP+ + H2O <=> (2S,4S)-4-Hydroxy-2,3,4,5-tetrahydrodipicolinate + NADPH + H+ (R04199, EC 1.17.1.8). Catalysed by 4-hydroxy-tetrahydrodipicolinate reductase: RPMA_01305.
5) 2,3,4,5-Tetrahydrodipicolinate => N-Succinyl-2-L-amino-6-oxoheptanedioate. Succinyl-CoA + 2,3,4,5-Tetrahydrodipicolinate + H2O <=> CoA + N-Succinyl-2-L-amino-6-oxoheptanedioate (R04365, EC 2.3.1.117). Catalysed by 2,3,4,5-tetrahydropyridine-2,6-dicarboxylate N-succinyltransferase: dapD (RPMA_04725).
6) N-Succinyl-2-L-amino-6-oxoheptanedioate <=> N-Succinyl-LL-2,6-diaminoheptanedioate. N-Succinyl-LL-2,6-diaminoheptanedioate + 2-Oxoglutarate <=> N-Succinyl-2-L-amino-6-oxoheptanedioate + L-Glutamate (R04475, EC 2.6.1.17). Catalysed by acetylornithine/N-succinyldiaminopimelate aminotransferase: RPMA_02865; N-succinyldiaminopimelate aminotransferase: RPMA_11500.
7) N-Succinyl-LL-2,6-diaminoheptanedioate => LL-2,6-Diaminoheptanedioate. N-Succinyl-LL-2,6-diaminoheptanedioate + H2O <=> Succinate + LL-2,6-Diaminoheptanedioate (R02734, EC 3.5.1.18). Catalysed by succinyl-diaminopimelate desuccinylase: RPMA_04715.
8) LL-2,6-Diaminoheptanedioate <=> meso-2,6-Diaminoheptanedioate (R02735, EC 5.1.1.7). Catalysed by diaminopimelate epimerase: RPMA_01725.
9) meso-2,6-Diaminoheptanedioate => L-Lysine. meso-2,6-Diaminoheptanedioate <=> L-Lysine + CO2 (R00451, EC 4.1.1.20). Catalysed by diaminopimelate decarboxylase: lysA (RPMA_04320), RPMA_06650.

## Further reactions
* 2-Oxoadipate <=> L-2-Aminoadipate. L-2-Aminoadipate + 2-Oxoglutarate <=> 2-Oxoadipate + L-Glutamate (R01939, EC 2.6.1.39). Catalysed by 2-aminoadipate transaminase: RPMA_06205.
* meso-2,6-Diaminoheptanedioate => UDP-N-acetylmuramoyl-L-alanyl-gamma-D-glutamyl-meso-2,6-diaminopimelate. ATP + UDP-N-acetylmuramoyl-L-alanyl-D-glutamate + meso-2,6-Diaminoheptanedioate <=> ADP + Orthophosphate + UDP-N-acetylmuramoyl-L-alanyl-gamma-D-glutamyl-meso-2,6-diaminopimelate (R02788, EC 6.3.2.13). Catalysed by UDP-N-acetylmuramoyl-L-alanyl-D-glutamate--2,6-diaminopimelate ligase: RPMA_09120.
* UDP-N-acetylmuramoyl-L-alanyl-gamma-D-glutamyl-meso-2,6-diaminopimelate => UDP-N-acetylmuramoyl-L-alanyl-D-glutamyl-6-carboxy-L-lysyl-D-alanyl-D-alanine. ATP + UDP-N-acetylmuramoyl-L-alanyl-gamma-D-glutamyl-meso-2,6-diaminopimelate + D-Alanyl-D-alanine <=> ADP + Orthophosphate + UDP-N-acetylmuramoyl-L-alanyl-D-glutamyl-6-carboxy-L-lysyl-D-alanyl-D-alanine (R04617, EC 6.3.2.10). Catalysed by UDP-N-acetylmuramoyl-tripeptide--D-alanyl-D-alanine ligase: RPMA_09125.
* L-Homoserine <=> L-Aspartate 4-semialdehyde. L-Homoserine + NAD+ <=> L-Aspartate 4-semialdehyde + NADH + H+ (R01773, EC 1.1.1.3). Catalysed by homoserine dehydrogenase: RPMA_14315.
* L-Homoserine <=> L-Aspartate 4-semialdehyde. L-Homoserine + NADP+ <=> L-Aspartate 4-semialdehyde + NADPH + H+ (R01775, EC 1.1.1.3). Catalysed by homoserine dehydrogenase: RPMA_14315.

Name of this pathway: Lysine biosynthesis - Tardiphaga alba
KEGG pathway talz00300
Class: Metabolism > Amino acid metabolism

## Modules complete in this genome
* Lysine biosynthesis, succinyl-DAP pathway, aspartate => lysine (M00016)
